Protein homeostasis > autophagy > phagophore expansion > membrane shuttling > ATG9-2-18 membrane-recruiting complex
Panicum hallii, MapMan bin assignment (PLAZA 5.0)

Identifier: 19.3.3.5.1
Parent bin: Protein homeostasis > autophagy > phagophore expansion > membrane shuttling
Child terms with annotated genes: Protein homeostasis > autophagy > phagophore expansion > membrane shuttling > ATG9-2-18 membrane-recruiting complex > component ATG9 (2); Protein homeostasis > autophagy > phagophore expansion > membrane shuttling > ATG9-2-18 membrane-recruiting complex > component ATG2 (1); Protein homeostasis > autophagy > phagophore expansion > membrane shuttling > ATG9-2-18 membrane-recruiting complex > component ATG18 (6)

Protein homeostasis > autophagy > phagophore expansion > membrane shuttling > ATG9-2-18 membrane-recruiting complex > component ATG9 (2):
Pahal.9G532200 Pahal.9G186100

Protein homeostasis > autophagy > phagophore expansion > membrane shuttling > ATG9-2-18 membrane-recruiting complex > component ATG2 (1):
- Pahal.4G163700

Protein homeostasis > autophagy > phagophore expansion > membrane shuttling > ATG9-2-18 membrane-recruiting complex > component ATG18 (6):
Pahal.1G428000, Pahal.5G487400, Pahal.5G130500, Pahal.3G134300, Pahal.3G284400, Pahal.5G029200
